MapMan bin: Protein homeostasis > proteolysis > metallopeptidase activities > FtsH endopeptidase activities > FtsH plastidial protease complexes > component FtsH1/2/5/6/8
Species: Zoysia japonica ssp. nagirizaki
Database: MapMan bin assignment (PLAZA 5.0)
Identifier: 19.4.5.8.2.1
Parent bin: Protein homeostasis > proteolysis > metallopeptidase activities > FtsH endopeptidase activities > FtsH plastidial protease complexes

Genes assigned to this bin (6):
Zjn_sc00008.1.g00370.1.sm.mkhc, Zjn_sc00008.1.g02960.1.sm.mkhc, Zjn_sc00049.1.g04500.1.sm.mk, Zjn_sc00068.1.g00660.1.sm.mkhc, Zjn_sc00068.1.g03490.1.sm.mkhc, Zjn_sc00143.1.g00560.1.sm.mk
